A KEGG organism pathway
Organism: Agrobacterium leguminum (Prokaryotes > Bacteria > Alphaproteobacteria > Agrobacterium)
The steps and any description are KEGG's general ones. This genome's genes are matched to them by orthology.

Reactions:
- L-4-Hydroxyphenylglycine + L-Arginine + L-Serine => Nocardicin G. 5 ATP + 3 L-4-Hydroxyphenylglycine + L-Arginine + L-Serine + H2O <=> 5 AMP + 5 Diphosphate + Nocardicin G + L-4-Hydroxyphenylglycyl-L-arginine (R10880). Catalysed by MbtH protein: CFBP4996_25400.
- L-Aspartate => 4-Phospho-L-aspartate. ATP + L-Aspartate <=> ADP + 4-Phospho-L-aspartate (R00480, EC 2.7.2.4). Catalysed by aspartate kinase: CFBP4996_21935.
- Sulfate => Adenylyl sulfate. ATP + Sulfate <=> Diphosphate + Adenylyl sulfate (R00529, EC 2.7.7.4). Catalysed by bifunctional enzyme CysN/CysC: cysN (CFBP4996_25330); sulfate adenylyltransferase subunit 1: cysN (CFBP4996_02405); sulfate adenylyltransferase subunit 2: cysD (CFBP4996_25325), cysD (CFBP4996_02410).
- Pyruvate + L-Aspartate 4-semialdehyde => (2S,4S)-4-Hydroxy-2,3,4,5-tetrahydrodipicolinate. L-Aspartate 4-semialdehyde + Pyruvate <=> (2S,4S)-4-Hydroxy-2,3,4,5-tetrahydrodipicolinate + H2O (R10147, EC 4.3.3.7). Catalysed by 4-hydroxy-tetrahydrodipicolinate synthase: CFBP4996_24840, CFBP4996_01255, CFBP4996_02835, dapA (CFBP4996_03500), CFBP4996_10885, CFBP4996_19120, CFBP4996_19540, CFBP4996_20610, CFBP4996_22485, CFBP4996_22730.
- (2S,4S)-4-Hydroxy-2,3,4,5-tetrahydrodipicolinate => 2,3,4,5-Tetrahydrodipicolinate. 2,3,4,5-Tetrahydrodipicolinate + NAD+ + H2O <=> (2S,4S)-4-Hydroxy-2,3,4,5-tetrahydrodipicolinate + NADH + H+ (R04198, EC 1.17.1.8). Catalysed by 4-hydroxy-tetrahydrodipicolinate reductase: dapB (CFBP4996_13855).
- (2S,4S)-4-Hydroxy-2,3,4,5-tetrahydrodipicolinate => 2,3,4,5-Tetrahydrodipicolinate. 2,3,4,5-Tetrahydrodipicolinate + NADP+ + H2O <=> (2S,4S)-4-Hydroxy-2,3,4,5-tetrahydrodipicolinate + NADPH + H+ (R04199, EC 1.17.1.8). Catalysed by 4-hydroxy-tetrahydrodipicolinate reductase: dapB.

Other genes on the map:
- CFBP4996_10830: aspartate-semialdehyde dehydrogenase [K00133; EC 1.2.1.11]

Name of this pathway: Monobactam biosynthesis - Agrobacterium leguminum
KEGG pathway aleg00261
Class: Metabolism > Biosynthesis of other secondary metabolites
